# Fatty acid biosynthesis - Shewanella halotolerans
KEGG pathway shao00061
Organism: Shewanella halotolerans (Prokaryotes > Bacteria > other Gammaproteobacteria > Shewanella)
Derived from the reference map by orthology, which does not show that the pathway is active here.
Only part of this genome's gene assignments is listed here.
Class: Metabolism > Lipid metabolism

Fatty acid biosynthesis, elongation (module M00083, complete in this genome):
1. Acetyl-[acyl-carrier protein] + Malonyl-[acyl-carrier protein] => Acetoacetyl-[acp]. Acetyl-[acyl-carrier protein] + Malonyl-[acyl-carrier protein] <=> Acetoacetyl-[acp] + CO2 + Acyl-carrier protein (R04355, EC 2.3.1.179, 2.3.1.41). Catalysed by 3-oxoacyl-[acyl-carrier-protein] synthase I: fabB (K0H81_07590), K0H81_18415; 3-oxoacyl-[acyl-carrier-protein] synthase II: fabF (K0H81_11825), K0H81_18430.
2. Acetoacetyl-[acp] <=> (3R)-3-Hydroxybutanoyl-[acyl-carrier protein]. (3R)-3-Hydroxybutanoyl-[acyl-carrier protein] + NADP+ <=> Acetoacetyl-[acp] + NADPH + H+ (R04533, EC 1.1.1.100). Catalysed by 3-oxoacyl-[acyl-carrier protein] reductase: K0H81_11480, fabG (K0H81_11835), K0H81_18425.
3. (3R)-3-Hydroxybutanoyl-[acyl-carrier protein] <=> But-2-enoyl-[acyl-carrier protein]. (3R)-3-Hydroxybutanoyl-[acyl-carrier protein] <=> But-2-enoyl-[acyl-carrier protein] + H2O (R04428, EC 4.2.1.59). Catalysed by 3-hydroxyacyl-[acyl-carrier protein] dehydratase / trans-2-decenoyl-[acyl-carrier protein] isomerase: fabA (K0H81_10680); 3-hydroxyacyl-[acyl-carrier-protein] dehydratase: fabZ (K0H81_06505).
4. But-2-enoyl-[acyl-carrier protein] <=> Butyryl-[acp]. Butyryl-[acp] + NAD+ <=> But-2-enoyl-[acyl-carrier protein] + NADH + H+ (R04429, EC 1.3.1.9). Catalysed by enoyl-[acyl-carrier protein] reductase / trans-2-enoyl-CoA reductase (NAD+): K0H81_07125.
5. Butyryl-[acp] + Malonyl-[acyl-carrier protein] => 3-Oxohexanoyl-[acp]. Butyryl-[acp] + Malonyl-[acyl-carrier protein] <=> 3-Oxohexanoyl-[acp] + CO2 + Acyl-carrier protein (R04952, EC 2.3.1.179, 2.3.1.41). Catalysed by 3-oxoacyl-[acyl-carrier-protein] synthase I: fabB, K0H81_18415; 3-oxoacyl-[acyl-carrier-protein] synthase II: fabF, K0H81_18430.
6. 3-Oxohexanoyl-[acp] <=> (3R)-3-Hydroxyhexanoyl-[acyl-carrier protein]. (3R)-3-Hydroxyhexanoyl-[acyl-carrier protein] + NADP+ <=> 3-Oxohexanoyl-[acp] + NADPH + H+ (R04953, EC 1.1.1.100). Catalysed by 3-oxoacyl-[acyl-carrier protein] reductase: K0H81_11480, fabG, K0H81_18425.
7. (3R)-3-Hydroxyhexanoyl-[acyl-carrier protein] <=> trans-Hex-2-enoyl-[acp]. (3R)-3-Hydroxyhexanoyl-[acyl-carrier protein] <=> trans-Hex-2-enoyl-[acp] + H2O (R04954, EC 4.2.1.59). Catalysed by 3-hydroxyacyl-[acyl-carrier protein] dehydratase / trans-2-decenoyl-[acyl-carrier protein] isomerase: fabA; 3-hydroxyacyl-[acyl-carrier-protein] dehydratase: fabZ.
8. trans-Hex-2-enoyl-[acp] <=> Hexanoyl-[acp]. Hexanoyl-[acp] + NAD+ <=> trans-Hex-2-enoyl-[acp] + NADH + H+ (R04955, EC 1.3.1.9). Catalysed by enoyl-[acyl-carrier protein] reductase / trans-2-enoyl-CoA reductase (NAD+): K0H81_07125.
9. Hexanoyl-[acp] + Malonyl-[acyl-carrier protein] => 3-Oxooctanoyl-[acp]. Hexanoyl-[acp] + Malonyl-[acyl-carrier protein] <=> 3-Oxooctanoyl-[acp] + CO2 + Acyl-carrier protein (R04957, EC 2.3.1.179, 2.3.1.41). Catalysed by 3-oxoacyl-[acyl-carrier-protein] synthase I: fabB, K0H81_18415; 3-oxoacyl-[acyl-carrier-protein] synthase II: fabF, K0H81_18430.
10. 3-Oxooctanoyl-[acp] <=> (3R)-3-Hydroxyoctanoyl-[acyl-carrier protein]. (3R)-3-Hydroxyoctanoyl-[acyl-carrier protein] + NADP+ <=> 3-Oxooctanoyl-[acp] + NADPH + H+ (R04536, EC 1.1.1.100). Catalysed by 3-oxoacyl-[acyl-carrier protein] reductase: K0H81_11480, fabG, K0H81_18425.
11. (3R)-3-Hydroxyoctanoyl-[acyl-carrier protein] <=> trans-Oct-2-enoyl-[acp]. (3R)-3-Hydroxyoctanoyl-[acyl-carrier protein] <=> trans-Oct-2-enoyl-[acp] + H2O (R04537, EC 4.2.1.59). Catalysed by 3-hydroxyacyl-[acyl-carrier protein] dehydratase / trans-2-decenoyl-[acyl-carrier protein] isomerase: fabA; 3-hydroxyacyl-[acyl-carrier-protein] dehydratase: fabZ.
12. trans-Oct-2-enoyl-[acp] <=> Octanoyl-[acp]. Octanoyl-[acp] + NAD+ <=> trans-Oct-2-enoyl-[acp] + NADH + H+ (R04958, EC 1.3.1.9). Catalysed by enoyl-[acyl-carrier protein] reductase / trans-2-enoyl-CoA reductase (NAD+): K0H81_07125.
13. Octanoyl-[acp] + Malonyl-[acyl-carrier protein] => 3-Oxodecanoyl-[acp]. Octanoyl-[acp] + Malonyl-[acyl-carrier protein] <=> 3-Oxodecanoyl-[acp] + CO2 + Acyl-carrier protein (R04960, EC 2.3.1.179, 2.3.1.41). Catalysed by 3-oxoacyl-[acyl-carrier-protein] synthase I: fabB, K0H81_18415; 3-oxoacyl-[acyl-carrier-protein] synthase II: fabF, K0H81_18430.
14. 3-Oxodecanoyl-[acp] <=> (3R)-3-Hydroxydecanoyl-[acyl-carrier protein]. (3R)-3-Hydroxydecanoyl-[acyl-carrier protein] + NADP+ <=> 3-Oxodecanoyl-[acp] + NADPH (R04534, EC 1.1.1.100). Catalysed by 3-oxoacyl-[acyl-carrier protein] reductase: K0H81_11480, fabG, K0H81_18425.
15. (3R)-3-Hydroxydecanoyl-[acyl-carrier protein] <=> trans-Dec-2-enoyl-[acp]. (3R)-3-Hydroxydecanoyl-[acyl-carrier protein] <=> trans-Dec-2-enoyl-[acp] + H2O (R04535, EC 4.2.1.59). Catalysed by 3-hydroxyacyl-[acyl-carrier protein] dehydratase / trans-2-decenoyl-[acyl-carrier protein] isomerase: fabA; 3-hydroxyacyl-[acyl-carrier-protein] dehydratase: fabZ.
16. trans-Dec-2-enoyl-[acp] <=> Decanoyl-[acp]. Decanoyl-[acp] + NAD+ <=> trans-Dec-2-enoyl-[acp] + NADH + H+ (R04961, EC 1.3.1.9). Catalysed by enoyl-[acyl-carrier protein] reductase / trans-2-enoyl-CoA reductase (NAD+): K0H81_07125.
17. Decanoyl-[acp] + Malonyl-[acyl-carrier protein] => 3-Oxododecanoyl-[acp]. Decanoyl-[acp] + Malonyl-[acyl-carrier protein] <=> 3-Oxododecanoyl-[acp] + CO2 + Acyl-carrier protein (R04963, EC 2.3.1.179, 2.3.1.41). Catalysed by 3-oxoacyl-[acyl-carrier-protein] synthase I: fabB, K0H81_18415; 3-oxoacyl-[acyl-carrier-protein] synthase II: fabF, K0H81_18430.
18. 3-Oxododecanoyl-[acp] <=> (3R)-3-Hydroxydodecanoyl-[acyl-carrier protein]. (3R)-3-Hydroxydodecanoyl-[acyl-carrier protein] + NADP+ <=> 3-Oxododecanoyl-[acp] + NADPH + H+ (R04964, EC 1.1.1.100). Catalysed by 3-oxoacyl-[acyl-carrier protein] reductase: K0H81_11480, fabG, K0H81_18425.
19. (3R)-3-Hydroxydodecanoyl-[acyl-carrier protein] <=> trans-Dodec-2-enoyl-[acp]. (3R)-3-Hydroxydodecanoyl-[acyl-carrier protein] <=> trans-Dodec-2-enoyl-[acp] + H2O (R04965, EC 4.2.1.59). Catalysed by 3-hydroxyacyl-[acyl-carrier protein] dehydratase / trans-2-decenoyl-[acyl-carrier protein] isomerase: fabA; 3-hydroxyacyl-[acyl-carrier-protein] dehydratase: fabZ.
20. trans-Dodec-2-enoyl-[acp] <=> Dodecanoyl-[acyl-carrier protein]. Dodecanoyl-[acyl-carrier protein] + NAD+ <=> trans-Dodec-2-enoyl-[acp] + NADH + H+ (R04724, EC 1.3.1.9). Catalysed by enoyl-[acyl-carrier protein] reductase / trans-2-enoyl-CoA reductase (NAD+): K0H81_07125.
21. Dodecanoyl-[acyl-carrier protein] + Malonyl-[acyl-carrier protein] => 3-Oxotetradecanoyl-[acp]. Dodecanoyl-[acyl-carrier protein] + Malonyl-[acyl-carrier protein] <=> 3-Oxotetradecanoyl-[acp] + CO2 + Acyl-carrier protein (R04726, EC 2.3.1.179, 2.3.1.41). Catalysed by 3-oxoacyl-[acyl-carrier-protein] synthase I: fabB, K0H81_18415; 3-oxoacyl-[acyl-carrier-protein] synthase II: fabF, K0H81_18430.
22. 3-Oxotetradecanoyl-[acp] <=> (3R)-3-Hydroxytetradecanoyl-[acyl-carrier protein]. (3R)-3-Hydroxytetradecanoyl-[acyl-carrier protein] + NADP+ <=> 3-Oxotetradecanoyl-[acp] + NADPH + H+ (R04566, EC 1.1.1.100). Catalysed by 3-oxoacyl-[acyl-carrier protein] reductase: K0H81_11480, fabG, K0H81_18425.
23. (3R)-3-Hydroxytetradecanoyl-[acyl-carrier protein] <=> trans-Tetradec-2-enoyl-[acp]. (3R)-3-Hydroxytetradecanoyl-[acyl-carrier protein] <=> trans-Tetradec-2-enoyl-[acp] + H2O (R04568, EC 4.2.1.59). Catalysed by 3-hydroxyacyl-[acyl-carrier protein] dehydratase / trans-2-decenoyl-[acyl-carrier protein] isomerase: fabA; 3-hydroxyacyl-[acyl-carrier-protein] dehydratase: fabZ.
24. trans-Tetradec-2-enoyl-[acp] <=> Tetradecanoyl-[acp]. Tetradecanoyl-[acp] + NAD+ <=> trans-Tetradec-2-enoyl-[acp] + NADH + H+ (R04966, EC 1.3.1.9). Catalysed by enoyl-[acyl-carrier protein] reductase / trans-2-enoyl-CoA reductase (NAD+): K0H81_07125.
25. Tetradecanoyl-[acp] + Malonyl-[acyl-carrier protein] => 3-Oxohexadecanoyl-[acp]. Tetradecanoyl-[acp] + Malonyl-[acyl-carrier protein] <=> 3-Oxohexadecanoyl-[acp] + CO2 + Acyl-carrier protein (R04968, EC 2.3.1.179, 2.3.1.41). Catalysed by 3-oxoacyl-[acyl-carrier-protein] synthase I: fabB, K0H81_18415; 3-oxoacyl-[acyl-carrier-protein] synthase II: fabF, K0H81_18430.
26. 3-Oxohexadecanoyl-[acp] <=> (3R)-3-Hydroxypalmitoyl-[acyl-carrier protein]. (3R)-3-Hydroxypalmitoyl-[acyl-carrier protein] + NADP+ <=> 3-Oxohexadecanoyl-[acp] + NADPH + H+ (R04543, EC 1.1.1.100). Catalysed by 3-oxoacyl-[acyl-carrier protein] reductase: K0H81_11480, fabG, K0H81_18425.
27. (3R)-3-Hydroxypalmitoyl-[acyl-carrier protein] <=> trans-Hexadec-2-enoyl-[acp]. (3R)-3-Hydroxypalmitoyl-[acyl-carrier protein] <=> trans-Hexadec-2-enoyl-[acp] + H2O (R04544, EC 4.2.1.59). Catalysed by 3-hydroxyacyl-[acyl-carrier protein] dehydratase / trans-2-decenoyl-[acyl-carrier protein] isomerase: fabA; 3-hydroxyacyl-[acyl-carrier-protein] dehydratase: fabZ.
28. trans-Hexadec-2-enoyl-[acp] <=> Hexadecanoyl-[acp]. Hexadecanoyl-[acp] + NAD+ <=> trans-Hexadec-2-enoyl-[acp] + NADH + H+ (R04969, EC 1.3.1.9). Catalysed by enoyl-[acyl-carrier protein] reductase / trans-2-enoyl-CoA reductase (NAD+): K0H81_07125.

Fatty acid biosynthesis, initiation (module M00082, partly present):
1. Acetyl-CoA <=> Malonyl-CoA. ATP + Acetyl-CoA + HCO3- <=> ADP + Orthophosphate + Malonyl-CoA (R00742, EC 6.4.1.2). Catalysed by acetyl-CoA carboxylase, biotin carboxylase subunit: accC (K0H81_17510); acetyl-CoA carboxylase biotin carboxyl carrier protein: accB (K0H81_17505).
2. Malonyl-CoA => Malonyl-[acyl-carrier protein]. Malonyl-CoA + Acyl-carrier protein <=> CoA + Malonyl-[acyl-carrier protein] (R01626, EC 2.3.1.39). Catalysed by [acyl-carrier-protein] S-malonyltransferase: fabD (K0H81_11840).
3. From the substrate of step 1: Acetyl-CoA => Acetyl-[acyl-carrier protein]. Reaction R01624.
4. Acetyl-[acyl-carrier protein] + Malonyl-[acyl-carrier protein] => Acetoacetyl-[acp]. Reaction R04355 (fabB, K0H81_18415, fabF, K0H81_18430), as in step 1 of module M00083.
Alternative to steps 3-4: Acetyl-CoA + Malonyl-[acyl-carrier protein] => Acetoacetyl-[acp]. Acetyl-CoA + Malonyl-[acyl-carrier protein] <=> Acetoacetyl-[acp] + CoA + CO2 (R10707, EC 2.3.1.180). Catalysed by 3-oxoacyl-[acyl-carrier-protein] synthase III: K0H81_07820, K0H81_11845.

Further reactions:
Hexadecanoic acid => Palmitoyl-CoA. ATP + Hexadecanoic acid + CoA <=> AMP + Palmitoyl-CoA + Diphosphate (R01280, EC 6.2.1.3). Catalysed by long-chain-fatty-acid---CoA ligase: K0H81_04155, K0H81_05305, K0H81_06575, fadD (K0H81_08715), K0H81_19835.
Acyl-[acyl-carrier protein] + Malonyl-[acyl-carrier protein] => 3-Oxoacyl-[acyl-carrier protein]. Acyl-[acyl-carrier protein] + Malonyl-[acyl-carrier protein] <=> 3-Oxoacyl-[acyl-carrier protein] + CO2 + Acyl-carrier protein (R02768, EC 2.3.1.179, 2.3.1.41). Catalysed by 3-oxoacyl-[acyl-carrier-protein] synthase I: fabB, K0H81_18415; 3-oxoacyl-[acyl-carrier-protein] synthase II: fabF, K0H81_18430.
3-Oxoacyl-[acyl-carrier protein] <=> (3R)-3-Hydroxyacyl-[acyl-carrier protein]. (3R)-3-Hydroxyacyl-[acyl-carrier protein] + NADP+ <=> 3-Oxoacyl-[acyl-carrier protein] + NADPH + H+ (R02767, EC 1.1.1.100). Catalysed by 3-oxoacyl-[acyl-carrier protein] reductase: K0H81_11480, fabG, K0H81_18425.
(3R)-3-Hydroxyacyl-[acyl-carrier protein] <=> trans-2,3-Dehydroacyl-[acyl-carrier protein]. (3R)-3-Hydroxyacyl-[acyl-carrier protein] <=> trans-2,3-Dehydroacyl-[acyl-carrier protein] + H2O (R10208, EC 4.2.1.59). Catalysed by 3-hydroxyacyl-[acyl-carrier protein] dehydratase / trans-2-decenoyl-[acyl-carrier protein] isomerase: fabA; 3-hydroxyacyl-[acyl-carrier-protein] dehydratase: fabZ.
trans-2,3-Dehydroacyl-[acyl-carrier protein] <=> Acyl-[acyl-carrier protein]. Acyl-[acyl-carrier protein] + NAD+ <=> trans-2,3-Dehydroacyl-[acyl-carrier protein] + NADH + H+ (R01403, EC 1.3.1.9). Catalysed by enoyl-[acyl-carrier protein] reductase / trans-2-enoyl-CoA reductase (NAD+): K0H81_07125.
Hexadecanoyl-[acp] + Malonyl-[acyl-carrier protein] => 3-Oxostearoyl-[acp]. Hexadecanoyl-[acp] + Malonyl-[acyl-carrier protein] <=> 3-Oxostearoyl-[acp] + Acyl-carrier protein + CO2 (R07762, EC 2.3.1.179, 2.3.1.41). Catalysed by 3-oxoacyl-[acyl-carrier-protein] synthase I: fabB, K0H81_18415; 3-oxoacyl-[acyl-carrier-protein] synthase II: fabF, K0H81_18430.
3-Oxostearoyl-[acp] <=> (3R)-3-Hydroxyoctadecanoyl-[acyl-carrier protein]. 3-Oxostearoyl-[acp] + NADPH + H+ <=> (3R)-3-Hydroxyoctadecanoyl-[acyl-carrier protein] + NADP+ (R07763, EC 1.1.1.100). Catalysed by 3-oxoacyl-[acyl-carrier protein] reductase: K0H81_11480, fabG, K0H81_18425.
(3R)-3-Hydroxyoctadecanoyl-[acyl-carrier protein] <=> (2E)-Octadecenoyl-[acp]. (3R)-3-Hydroxyoctadecanoyl-[acyl-carrier protein] <=> (2E)-Octadecenoyl-[acp] + H2O (R07764, EC 2.3.1.-, 4.2.1.-). Catalysed by 3-hydroxyacyl-[acyl-carrier-protein] dehydratase: fabZ.
trans-Dec-2-enoyl-[acp] <=> cis-Dec-3-enoyl-[acp] (R07639, EC 5.3.3.14). Catalysed by 3-hydroxyacyl-[acyl-carrier protein] dehydratase / trans-2-decenoyl-[acyl-carrier protein] isomerase: fabA.
Long-chain fatty acid => Long-chain acyl-CoA. ATP + Long-chain fatty acid + CoA <=> AMP + Diphosphate + Long-chain acyl-CoA (R00390, EC 6.2.1.3). Catalysed by long-chain-fatty-acid---CoA ligase: K0H81_04155, K0H81_05305, K0H81_06575, fadD, K0H81_19835.

Modules complete in this genome:
beta-Oxidation, acyl-CoA synthesis (M00086)
Fatty acid biosynthesis, elongation (M00083)
